Lipoprotein biosynthesis (diacylglyceryl transfer) in Streptomyces alboflavus

Class: Protein modification. Proteins placed by automatic annotation (unreviewed entries).

Member: phosphatidylglycerol--prolipoprotein diacylglyceryl transferase (EC 2.5.1.145). Genes: lgt (SMD44_02234, A0A1Z1W8V6)
  L-cysteinyl-[prolipoprotein] + a 1,2-diacyl-sn-glycero-3-phospho-(1'-sn-glycerol) = an S-1,2-diacyl-sn-glyceryl-L-cysteinyl-[prolipoprotein] + sn-glycerol 1-phosphate + H(+) [RHEA:56712]
